Organism: Durio zibethinus
Source: MapMan bin assignment (PLAZA 5.0)

Genes assigned to this bin (1):
- Duzib150G0831

MapMan bin: Coenzyme metabolism > chlorophyll metabolism > chlorophyll catabolism > PAO-phyllobilin pathway > pheophorbide a oxygenase (PAO)
Identifier: 7.13.2.5.3
Parent bin: Coenzyme metabolism > chlorophyll metabolism > chlorophyll catabolism > PAO-phyllobilin pathway
